A KEGG organism pathway
Organism: Desulfovibrio desulfuricans ATCC 27774 (Prokaryotes > Bacteria > Thermodesulfobacteriota > Desulfovibrio)
The steps and any description are KEGG's general ones. This genome's genes are matched to them by orthology.

## Genes
Ddes_0791: ribonuclease, Rne/Rng family [K08300; EC 3.1.26.12]
Ddes_2216: Phosphopyruvate hydratase [K01689; EC 4.2.1.11]
Ddes_0054: Polyribonucleotide nucleotidyltransferase [K00962; EC 2.7.7.8]
Ddes_0737: ribonuclease R [K12573; EC 3.1.13.1]
Ddes_0362: DEAD/DEAH box helicase domain protein [K05592; EC 5.6.2.7]
Ddes_1725: DEAD/DEAH box helicase domain protein [K05592; EC 5.6.2.7]
Ddes_1456: transcription termination factor Rho [K03628]
Ddes_1693: RNA binding metal dependent phosphohydrolase [K18682; EC 3.1.-.-]
Ddes_0864: beta-lactamase domain protein [K12574; EC 3.1.-.-]
Ddes_1423: 6-phosphofructokinase [K00850; EC 2.7.1.11]
Ddes_2151: chaperone protein DnaK [K04043]
Ddes_1548: chaperonin GroEL [K04077; EC 5.6.1.7]
Ddes_0446: metal dependent phosphohydrolase [K00970; EC 2.7.7.19]

The pathway described above: RNA degradation - Desulfovibrio desulfuricans ATCC 27774
KEGG pathway dds03018
Class: Genetic Information Processing > Folding, sorting and degradation
